One subsystem of AGORA2 Paeniclostridium sordellii E204, a genome-scale metabolic model of Paeniclostridium sordellii E204, version 2.01: 9 reactions and 6 genes.
Reactions are grouped by the subsystem they have in other AGORA2 strains.

1. Methylmalonyl-CoA mutase, EC 5.4.99.2
   Succinyl-CoA <=> (R)-methylmalonyl-CoA(5-)  (cytoplasm)
   Genes: Paeniclostridium_sordellii_E204__.RAST.CDS.891

2. methylmalonyl-CoA epimerase, EC 5.1.99.1
   (R)-methylmalonyl-CoA(5-) <=> (S)-methylmalonyl-CoA(5-)  (cytoplasm)
   Genes: Paeniclostridium_sordellii_E204__.RAST.CDS.888

3. 2-Oxobutanoate formate lyase, EC 2.3.1.54
   2-Oxobutanoate + CoA => Formate + Propanoyl-CoA  (cytoplasm)
   Genes: Paeniclostridium_sordellii_E204__.RAST.CDS.3089 or Paeniclostridium_sordellii_E204__.RAST.CDS.2818 or Paeniclostridium_sordellii_E204__.RAST.CDS.976

4. 2-Methylcitrate Synthase, EC 2.3.3.5
   H2O + Oxaloacetate + Propanoyl-CoA => 2-methylcitrate(3-) + CoA + H+  (cytoplasm)

5. 2-methylcitrate dehydratase, EC 4.2.1.79
   2-methylcitrate(3-) => (Z)-but-2-ene-1,2,3-tricarboxylate + H2O  (cytoplasm)

6. 2-Methylisocitrate Dehydratase, EC 4.2.1.99
   (Z)-but-2-ene-1,2,3-tricarboxylate + H2O <=> (2S,3R)-3-hydroxybutane-1,2,3-tricarboxylate  (cytoplasm)

7. methylisocitrate lyase, EC 4.1.3.30
   (2S,3R)-3-hydroxybutane-1,2,3-tricarboxylate <=> Pyruvate + Succinate  (cytoplasm)

8. Phosphate acetyltransferase, EC 2.3.1.8
   phosphate + Propanoyl-CoA => CoA + Propanoyl phosphate  (cytoplasm)

9. Propionate kinase, EC 2.7.2.1
   ADP + Propanoyl phosphate <=> ATP + Propionate  (cytoplasm)
   Genes: Paeniclostridium_sordellii_E204__.RAST.CDS.2332

Subsystem: Propanoate metabolism